# CLEC2A
Organism: Ovis aries

Ligands in cell-cell communication lists:
1. KLRF2: listed by ConnectomeDB2025; inferred from the human pair; PMID 20194751